One subsystem of Gut microbiome atlas model msp_1227c, a genome-scale metabolic model of Libanicoccus massiliensis (metagenomic species pangenome msp_1227c): 22 reactions.
The model file names no subsystems; reactions are grouped by the subsystem or pathway that their identifiers have in BiGG, VMH, KEGG or MetaCyc, so a group may be only a fragment of its pathway.

- Acetyl-CoA + L-Serine → CoA + O-Acetyl-L-serine in the cytosol. serine O-acetyltransferase (EC 2.3.1.30), no gene assigned.
- H2S + O-Acetyl-L-serine → Acetate + H+ + L-Cysteine in the cytosol. O3-Acetyl-L-serine acetate-lyase (adding hydrogen sulfide) (EC 2.5.1.47, 2.5.1.65, 4.2.99.8), no gene assigned.
- H2O + L-Cysteine → NH3 + Pyruvate + H2S in the cytosol. L-Cysteine L-homocysteine-lyase (deaminating) (EC 4.1.99.1, 4.4.1.1, 4.4.1.8), no gene assigned.
- H2O + L-Cystine ⇌ NH3 + Pyruvate + Thiocysteine in the cytosol. L-Cystine Lysteine-lyase (deaminating) (EC 4.4.1.1, 4.4.1.8), no gene assigned.
- 3-Sulfolactate ⇌ Pyruvate + Sulfite in the cytosol. 3-sulfolactate bisulfite-lyase (EC 4.4.1.24), no gene assigned.
- H2S + O-Acetyl-L-homoserine → Acetate + H+ + Homocysteine in the cytosol. O-Acetyl-L-homoserine acetate-lyase (adding methanethiol) (EC 2.5.1.49, 4.2.99.8, 4.2.99.10), no gene assigned.
- Adenosine + Homocysteine → H2O + S-Adenosyl-homocysteine in the cytosol. S-Adenosyl-L-homocysteine hydrolase (EC 3.3.1.1), no gene assigned.
- H2O + S-Adenosyl-homocysteine ⇌ Adenine + S-Ribosylhomocysteine in the cytosol. S-Adenosyl-L-homocysteine homocysteinylribohydrolase (EC 3.2.2.9), no gene assigned.
- H2O + 5-Methylthioadenosine ⇌ Adenine + 5-Methylthio-D-ribose in the cytosol. Methylthioadenosine methylthioribohydrolase (EC 3.2.2.16, 3.2.2.9), no gene assigned.
- 5-Methyltetrahydrofolate + Homocysteine → L-Methionine + Tetrahydrofolate in the cytosol. 5-Methyltetrahydrofolate:L-homocysteine S-methyltransferase (EC 2.1.1.13, 2.1.1.14), no gene assigned.
- H2O + ATP + L-Methionine ⇌ Phosphate + PPi + S-Adenosyl-L-methionine in the cytosol. ATP:L-methione S-adenosyltransferase (EC 2.5.1.6), no gene assigned.
- 5-Methyltetrahydropteroyltri-L-glutamate + Homocysteine → L-Methionine + Tetrahydropteroyltri-L-glutamate in the cytosol. 5-Methyltetrahydropteroyltri-L-glutamate:L-homocysteine (EC 2.1.1.14), no gene assigned.
- O2 + L-Cysteine → H+ + 3-Sulfinoalanine in the cytosol. L-Cysteine:oxygen oxidoreductase (EC 1.13.11.20), no gene assigned.
- 2-Oxoglutarate + L-Cysteine ⇌ L-Glutamate + Mercaptopyruvate in the cytosol. L-Cysteine:2-oxoglutarate aminotransferase (EC 2.6.1.3, 2.6.1.1), no gene assigned.
- 2-Oxoglutarate + L-Cysteate ⇌ L-Glutamate + 3-Sulfopyruvate in the cytosol. L-Cysteate:2-oxoglutarate aminotransferase (EC 2.6.1.1), no gene assigned.
- L-Glutamate + 3-Sulfinopyruvate → 2-Oxoglutarate + 3-Sulfinoalanine in the cytosol. 3-Sulfino-L-alanine:2-oxoglutarate aminotransferase (EC 2.6.1.1), no gene assigned.
- NADH + H+ + 3-Sulfopyruvate → NAD + (S)-3-Sulfolactate in the cytosol. (R)-2-Hydroxyacid:NAD+ oxidoreductase (EC 1.1.1.272), no gene assigned.
- NADH + H+ + Mercaptopyruvate → NAD + 3-Mercaptolactate in the cytosol. 3-Mercaptolactate:NAD+ oxidoreductase (EC 1.1.1.27), no gene assigned.
- L-Serine ⇌ H2O + Dehydroalanine in the cytosol. L-Serine hydro-lyase (deaminating) (EC 4.3.1.17), no gene assigned.
- Putrescine + S-Adenosylmethioninamine → H+ + 5-Methylthioadenosine + Spermidine in the cytosol. S-Adenosylmethioninamine:putrescine 3-aminopropyltransferase (EC 2.5.1.16), no gene assigned.
- Spermidine + S-Adenosylmethioninamine → H+ + 5-Methylthioadenosine + Spermine in the cytosol. S-Adenosylmethioninamine:putrescine 3-aminopropyltransferase (EC 2.5.1.16, 2.5.1.22), no gene assigned.
- H2S2O3 + O-Acetyl-L-homoserine + trdrd → Acetate + Sulfite + Homocysteine + trdox in the cytosol. O-Acetyl-L-homoserine acetate-lyase (adding methanethiol) (EC 2.5.1.49), no gene assigned.

Subsystem: Cysteine and methionine metabolism